Sphingolipid metabolism in Cyanothece sp. (strain PCC 7424)
Subsystem of Path2Models BMID000000141114, a genome-scale metabolic model of Cyanothece sp. (strain PCC 7424). It holds 3 reactions and 3 genes.
The model assigns no subsystems; reactions are grouped by the KEGG pathway of their KEGG reaction, so a group may be only a fragment of its pathway. Arrows are two-way because the pipeline did not curate directions.

1. UDP-glucose:N-acylsphingosine D-glucosyltransferase (MNXR56950_i), EC 2.4.1.80
   H(+) + UDP + beta-D-glucosyl-(1<->1)-ceramide ⇌ N-acylsphingosine + UDP-D-glucose(2-)  (intracellular)
   Genes: PCC7424_3568
   KEGG R01497, R06275

2. D-Glucosyl-N-acylsphingosine glucohydrolase (MNXR14480_i), EC 3.2.1.45, 3.2.1.62
   H2O + beta-D-glucosyl-(1<->1)-ceramide ⇌ N-acylsphingosine + D-glucopyranose  (intracellular)
   Genes: PCC7424_3568
   KEGG R01498

3. Sulfatide sulfohydrolase (MNXR6417_i), EC 3.1.6.1, 3.1.6.8
   2 H(+) + D-galactosyl-N-acylsphingosine + sulfate ⇌ galactosylceramide sulfate + H2O  (intracellular)
   Genes: PCC7424_1202 or PCC7424_3832
   KEGG R04856, R06280

Genes: PCC7424_3568, PCC7424_1202, PCC7424_3832